Target: Brsk2
Organism: Rattus norvegicus (translated from human by orthology)
Evidence: text mining, prediction, high-throughput screens or automatic expansion of pathway diagrams; not curated as such by hand
Identifier: A0A8I6GM96

Text-mined or predicted regulation:
1. Transcription factors without a cited paper, each regulates transcription of Brsk2: A0A8I5ZMQ8, Egr1, Esr1, Fos, Foxa1, Mitf, Tfap2c [PAZAR, DoRothEA confidence D]; A6HC66, Nfya, Nfyb [HOCOMOCO, JASPAR, ReMap, DoRothEA confidence C]; A6I0N3, Hsf1, Maf, Setdb1, Zbtb7a [ReMap, DoRothEA confidence D]; Nr2f1 [HOCOMOCO, ReMap, DoRothEA confidence C]